DTTP biosynthesis in Pseudolysinimonas yzui

Class: Pyrimidine metabolism. Proteins placed by automatic annotation (unreviewed entries).

Member: thymidylate synthase (FAD) (EC 2.1.1.148). Genes: thyX (GCM10011600_10700, A0A8J3GPH2)
  dUMP + (6R)-5,10-methylene-5,6,7,8-tetrahydrofolate + NADPH + H(+) = dTMP + (6S)-5,6,7,8-tetrahydrofolate + NADP(+) [RHEA:29043]
